A KEGG organism pathway
Organism: Sphingomonas alpina (Prokaryotes > Bacteria > Alphaproteobacteria > Sphingomonas)
Projected from a reference pathway through KEGG orthologs, so not all of it need apply to this organism.

## Reactions
- L-Glutamate => L-Glutamyl 5-phosphate. ATP + L-Glutamate <=> ADP + L-Glutamyl 5-phosphate (R00239, EC 2.7.2.11). Catalysed by glutamate 5-kinase: H3Z74_04935.
- L-Glutamyl 5-phosphate => L-Glutamate 5-semialdehyde. L-Glutamate 5-semialdehyde + Orthophosphate + NADP+ <=> L-Glutamyl 5-phosphate + NADPH + H+ (R03313, EC 1.2.1.41). Catalysed by glutamate-5-semialdehyde dehydrogenase: H3Z74_22870.

The pathway described above: Carbapenem biosynthesis - Sphingomonas alpina
KEGG pathway spap00332
Class: Metabolism > Biosynthesis of other secondary metabolites
